Gut microbiome atlas model msp_0443, a genome-scale metabolic model of unclassified Parabacteroides (metagenomic species pangenome msp_0443): subsystems with one or two reactions
The model file names no subsystems; reactions are grouped by the subsystem or pathway that their identifiers have in BiGG, VMH, KEGG or MetaCyc, so a group may be only a fragment of its pathway.

(aminomethyl)phosphonate degradation
1. Pyrophosphate phosphohydrolase (rxn00001), EC 3.6.1.1
   H2O + PPi → 2 Phosphate + 2 H+  (cytosol)

nylon-6 oligomer degradation
1. N-(6-Aminohexanoyl)-6-aminohexanoate amidohydrolase (rxn00044), EC 3.5.1.46
   H2O + N-(6-Aminohexanoyl)-6-aminohexanoate ⇌ 2 Epsilcapramine  (cytosol)

pyruvate fermentation to acetate and lactate I
1. pyruvate:NAD+ 2-oxidoreductase (CoA-acetylating) (rxn00154), EC 1.2.4.1, 1.8.1.4, 2.3.1.12, 1.2.1.51
   NAD + CoA + Pyruvate → NADH + CO2 + Acetyl-CoA  (cytosol)

C5-Branched dibasic acid metabolism
1. L-threo-3-Methylaspartate carboxy-aminomethylmutase (rxn00195), EC 5.4.99.1
   L-threo-3-Methylaspartate ⇌ L-Glutamate  (cytosol)

superoxide radicals degradation
1. Superoxide:superoxide oxidoreductase (rxn00206), EC 1.15.1.1
   2 O2- → O2 + H2O2  (cytosol)

glucose and glucose-1-phosphate degradation
1. D-Glucose-1-phosphate phosphohydrolase (rxn00221), EC 3.1.3.10
   H2O + Glucose-1-phosphate → Phosphate + D-Glucose + H+  (cytosol)

superpathway of chorismate metabolism
1. GTP 7,8-8,9-dihydrolase (rxn00299), EC 3.5.4.16
   H2O + GTP → Formate + H+ + 7,8-Dihydroneopterin 3'-triphosphate  (cytosol)

S-methyl-5-thio-alpha-D-ribose 1-phosphate degradation II
1. O-Acetyl-L-homoserine acetate-lyase (adding methanethiol) (rxn00453), EC 2.5.1.49, 4.2.99.10
   MTTL + O-Acetyl-L-homoserine → Acetate + L-Methionine + H+  (cytosol)

pentose phosphate pathway (oxidative branch) I
1. D-Glucose-6-phosphate:NADP+ 1-oxoreductase (rxn00604), EC 1.1.1.49
   NADP + D-glucose-6-phosphate ⇌ NADPH + H+ + 6-phospho-D-glucono-1-5-lactone  (cytosol)

sorbitol biosynthesis II
1. D-Glucose:D-fructose oxidoreductase (rxn00633), EC 1.1.99.28
   D-Glucose + D-Fructose → Gluconolactone + Sorbitol  (cytosol)

beta-alanine biosynthesis II
1. Propanoate:CoA ligase (AMP-forming) (rxn00674), EC 6.2.1.17, 6.2.1.1
   ATP + CoA + H+ + Propionate → PPi + AMP + Propionyl-CoA  (cytosol)

glycerol degradation V
1. Phosphoenolpyruvate:glycerone phosphotransferase (rxn00745), EC 2.7.1.121
   Phosphoenolpyruvate + Glycerone → Pyruvate + Glycerone-phosphate  (cytosol)

choline-O-sulfate degradation
1. Choline sulfate sulfohydrolase (rxn00756), EC 3.1.6.6
   H2O + Choline sulfate → Sulfate + H+ + Choline  (cytosol)

superpathway of (Kdo)2-lipid A biosynthesis
1. D-Arabinose-5-phosphate ketol-isomerase (rxn01117), EC 5.3.1.13
   D-Arabinose5-phosphate ⇌ D-Ribulose5-phosphate  (cytosol)

succinoglycan biosynthesis
1. UDP galactose:undecaprenyl-phosphate galactose phosphotransferase (rxn01119), EC 2.7.8.6
   UDP-galactose + Undecaprenylphosphate ⇌ UMP + alpha-D-Galactosyl-diphosphoundecaprenol  (cytosol)

L-idonate degradation
1. D-Gluconate:NAD+ 5-oxidoreductase (rxn01276), EC 1.1.1.69
   NADH + H+ + 5-Dehydrogluconate → NAD + GLCN  (cytosol)
2. D-Gluconate:NADP+ 5-oxidoreductase (rxn01278), EC 1.1.1.69
   NADPH + H+ + 5-Dehydrogluconate → NADP + GLCN  (cytosol)

sedoheptulose bisphosphate bypass
1. ATP:Sedoheptulose 7-phosphate 1-phosphotransferase (rxn01343), EC 2.7.1.11
   ATP + Sedoheptulose7-phosphate → ADP + Sedoheptulose 1,7-bisphosphate  (cytosol)

L-lysine biosynthesis I
1. L-Aspartate-4-semialdehyde hydro-lyase (adding pyruvate and (rxn01644), EC 4.2.1.52
   Pyruvate + L-Aspartate4-semialdehyde → 2 H2O + H+ + Dihydrodipicolinate  (cytosol)

Cyanoamino acid metabolism
1. amygdalin beta-glucosidase (rxn02139), EC 3.2.1.117
   H2O + (R)-Amygdalin → D-Glucose + (R)-Prunasin  (cytosol)
2. (R)-Prunasin beta-D-glucohydrolase (rxn01860), EC 3.2.1.118
   H2O + (R)-Prunasin → D-Glucose + Mandelonitrile  (cytosol)

phenylmercury acetate degradation
1. Hg:NADP+ oxidoreductase (rxn02021), EC 1.16.1.1
   NADP + Hg → NADPH + H+ + Hg2+  (cytosol)

Aminobenzoate degradation
1. 4-Nitrophenyl phosphate phosphohydrolase (rxn02166), EC 3.1.3.1, 3.1.3.2, 3.1.3.41
   H2O + 4-Nitrophenyl phosphate → Phosphate + H+ + PNP  (cytosol)
2. NADPH:p-benzoquinone oxidoreductase (rxn03558), EC 1.6.5.6, 1.6.5.2
   NADPH + H+ + Chinone → NADP + Quinol  (cytosol)

superpathway of pentose and pentitol degradation
1. D-Arabinonate hydro-lyase (rxn02172), EC 4.2.1.5
   D-Arabinonate → H2O + 2-Dehydro-3-deoxy-D-xylonate  (cytosol)

methylglyoxal degradation VI
1. (R)-Propane-1,2-diol:NAD+ oxidoreductase (rxn02209), EC 1.1.1.77
   NADH + H+ + D-Lactaldehyde → NAD + (R)-1,2-Propanediol  (cytosol)

Benzoate degradation
1. 4-Carboxymuconolactone carboxy-lyase (rxn02483), EC 4.1.1.44
   H+ + 4-Carboxymuconolactone ⇌ CO2 + 3-oxoadipate-enol-lactone  (cytosol)

superpathway of seleno-compound metabolism
1. O3-Acetyl-L-serine acetate-lyase (adding hydrogen sulfide) (rxn02571), EC 2.5.1.47
   O-Acetyl-L-serine + Selenide ⇌ Acetate + H+ + Selenocysteine  (cytosol)

Caprolactam degradation
1. epsilon-Caprolactone lactonohydrolase (rxn02663), EC 3.1.1.17
   H2O + 2-Oxepanone → H+ + 6-Hydroxyhexanoate  (cytosol)

lactose degradation II
1. 3-Ketolactose galactohydrolase (rxn03273), EC 3.2.1.23
   H2O + 3-Ketolactose → beta-D-Glucose + 3-Keto-beta-D-galactose  (cytosol)

Phenylpropanoid biosynthesis
1. beta-D-Glucosyl-2-coumarinate glucohydrolase (rxn03402), EC 3.2.1.21
   H2O + beta-D-Glucosyl-2-coumarinate → D-Glucose + 2-Coumarinate  (cytosol)
2. S-adenosyl-L-methionine:caffeoyl-CoA 3-O-methyltransferase (rxn04432), EC 2.1.1.104
   S-Adenosyl-L-methionine + 5-Hydroxyferuloyl-CoA ⇌ S-Adenosyl-homocysteine + H+ + Sinapoyl-CoA  (cytosol)

Chlorocyclohexane and chlorobenzene degradation
1. 2,5-dichloro-2,5-cyclohexadiene-1,4-diol:NAD+ oxidoreductase (rxn03557), EC 1.3.1.-
   NAD + 2,5-Dichloro-2,5-cyclohexadiene-1,4-diol → NADH + H+ + 2,5-Dichlorohydroquinone  (cytosol)

Butirosin and neomycin biosynthesis
1. FMNH2:NAD+ oxidoreductase (rxn03974), EC 1.5.1.29
   NADH + FMN + H+ → NAD + FMNH2  (cytosol)
2. FMNH2:NADP+ oxidoreductase (rxn03975), EC 1.5.1.29
   NADPH + FMN + H+ → NADP + FMNH2  (cytosol)

Limonene and pinene degradation
1. (+)-limonene,NADH:oxygen oxidoreductase (rxn04264), EC 1.14.13.-
   NADH + O2 + H+ + (+)-Limonene → H2O + NAD + Limonene oxide  (cytosol)

Biosynthesis of ansamycins
1. sedoheptulose-7-phosphate:D-glyceraldehyde-3-phosphate (rxn04443), EC 2.2.1.1
   ribose-5-phosphate + Aminofructose 6-phosphate → Sedoheptulose7-phosphate + Iminoerythrose 4-phosphate  (cytosol)

Naphthalene degradation
1. alcohol:NAD+ oxidoreductase (rxn04726), EC 1.1.1.1
   NADH + H+ + 1-Naphthaldehyde → NAD + 1-Naphthalenemethanol  (cytosol)
2. alcohol:NAD+ oxidoreductase (rxn04736), EC 1.1.1.1
   NADH + H+ + 2-Naphthaldehyde → NAD + (2-Naphthyl)methanol  (cytosol)

Metabolism of xenobiotics by cytochrome P450
1. 1,2-Dihydronaphthalene-1,2-diol dehydrogenase (rxn04822), EC 1.3.1.20
   NADP + 1,2-Dihydronaphthalene-1,2-diol → NADPH + H+ + 1,2-Naphthalenediol  (cytosol)
2. Trichloroethanol:NAD+ oxidoreductase (rxn04908), EC 1.1.1.1
   NADH + H+ + Chloral hydrate → H2O + NAD + Trichloroethanol  (cytosol)

colanic acid building blocks biosynthesis
1. rxn04865, EC 1.1.1.271
   GDP-4-dehydro-D-rhamnose ⇌ GDP-4-keto-6-L-deoxygalactose  (cytosol)

adenosylcobalamin biosynthesis II (aerobic)
1. S-adenosyl-L-methionine:precorrin-1 C-methyltransferase (rxn05006), EC 2.1.1.107
   S-Adenosyl-homocysteine + H+ + Precorrin 2 → S-Adenosyl-L-methionine + Precorrin 1  (cytosol)
2. S-adenosyl-L-methionine:uroporphyrinogen-III C-methyltransferase (rxn05005), EC 2.1.1.107
   S-Adenosyl-homocysteine + H+ + Precorrin 1 → S-Adenosyl-L-methionine + UroporphyrinogenIII  (cytosol)

glycine betaine biosynthesis IV (from glycine)
1. S-adenosyl-L-methionine:sarcosine N-methyltransferase (rxn05010), EC 2.1.1.156, 2.1.1.157
   S-Adenosyl-L-methionine + Sarcosine → S-Adenosyl-homocysteine + H+ + Dimethylglycine  (cytosol)
2. S-adenosyl-L-methionine:N,N-dimethylglycine N-methyltransferase (rxn05011), EC 2.1.1.157
   S-Adenosyl-homocysteine + H+ + BET → S-Adenosyl-L-methionine + Dimethylglycine  (cytosol)

kojibiose degradation
1. 2-alpha-D-glucosyl-D-glucose:phosphate beta-D-glucosyltransferase (rxn05025), EC 2.4.1.230
   Phosphate + H+ + 2-alpha-D-Glucosyl-D-glucose ⇌ D-Glucose + beta-D-Glucose 1-phosphate  (cytosol)

tetrahydropteridine recycling
1. 5,6,7,8-tetrahydropteridine:NADH+ oxidoreductase (rxn05087), EC 1.5.1.34
   NAD + Tetrahydropteridine → NADH + H+ + Dihydropteridine  (cytosol)
2. 5,6,7,8-tetrahydropteridine:NADPH+ oxidoreductase (rxn05088), EC 1.5.1.34
   NADP + Tetrahydropteridine → NADPH + H+ + Dihydropteridine  (cytosol)

long-chain fatty acid activation
1. fatty-acid--CoA ligase (tetradecanoate) (rxn05736), EC 6.2.1.3
   ATP + CoA + H+ + Myristic acid → PPi + AMP + Myristoyl-CoA  (cytosol)

N-Glycan biosynthesis
1. GDPmannose:dolichyl-phosphate O-beta-D-mannosyltransferase (rxn05918), EC 2.4.1.83
   GDP-mannose + Dolichyl phosphate ⇌ GDP + Dolichyl phosphate D-mannose  (cytosol)

S-adenosyl-L-methionine cycle I
1. S-(5-deoxy-D-ribos-5-yl)-L-homocysteine homocysteine-lyase (rxn05958), EC 4.4.1.21
   S-Ribosylhomocysteine → Homocysteine + 4-5-dihydroxy-2-3-pentanedione  (cytosol)

Glycosphingolipid biosynthesis - ganglio series
1. N-Acetyl-D-galactosaminyl-(N-acetylneuraminyl)-D-galactosyl-D- (rxn06737), EC 3.2.1.52
   H2O + GM2 → N-Acetyl-D-chondrosamine + GM3  (cytosol)

arsenate detoxification I (glutaredoxin)
1. S-adenosyl-L-methionine:methylarsonite As-methyltransferase (rxn06966), EC 2.1.1.137
   S-Adenosyl-L-methionine + Methylarsonite ⇌ S-Adenosyl-homocysteine + 2 H+ + Cacodylate  (cytosol)

Penicillin and cephalosporin biosynthesis
1. Penicillin hydrolase (rxn07099), EC 3.5.2.6
   H2O + Penam → H+ + Penicilloic acid  (cytosol)

UREA CYCLE
1. rxn07456, EC 6.3.5.5
   2 ATP + NH3 + H2CO3 → 2 ADP + Phosphate + H+ + Carbamoylphosphate  (cytosol)

vancomycin resistance I
1. D-Ala-D-Ala dipeptidase (rxn07466), EC 3.4.13.22, 3.4.17.14
   H2O + Ala-Ala ⇌ 2 D-Alanine  (cytosol)

Biosynthesis of unsaturated fatty acids
1. rxn07573, EC 1.1.1.-
   NADPH + H+ + 3-Oxostearoyl-CoA → NADP + 3-Hydroxystearoyl-CoA  (cytosol)

enterobacterial common antigen biosynthesis
1. UDP-N-acetylglucosamine:undecaprenylphosphate N-acetylglucosamine -1-phosphate transferase (rxn08040), EC 2.7.8.33
   UDP-N-acetylglucosamine + Undecaprenylphosphate ⇌ UMP + Undecaprenyl diphospho N-acetyl-glucosamine  (cytosol)

superpathway of cytosolic glycolysis (plants), pyruvate dehydrogenase and TCA cycle
1. 2-Oxogluterate dehydrogenase (rxn08094), EC 1.2.4.2, 1.8.1.4, 2.3.1.61
   NAD + CoA + 2-Oxoglutarate → NADH + CO2 + Succinyl-CoA  (cytosol)

superpathway of fatty acid biosynthesis II (plant)
1. enoyl-[acyl-carrier-protein] reductase (NADH) (n-C16:0) (rxn08392), EC 1.3.1.9
   NADH + H+ + (2E)-Hexadecenoyl-[acp] → NAD + Palmitoyl-ACP  (cytosol)
2. fatty-acyl-ACP hydrolase (rxn08436), EC 3.1.2.14
   H2O + Palmitoyl-ACP → H+ + Palmitate + ACP  (cytosol)

palmitate biosynthesis I (animals and fungi)
1. enoyl-[acyl-carrier-protein] reductase (NADPH) (n-C16:0) (rxn08393), EC 1.3.1.10
   NADPH + H+ + (2E)-Hexadecenoyl-[acp] → NADP + Palmitoyl-ACP  (cytosol)

superpathway of branched chain amino acid biosynthesis
1. ketol-acid reductoisomerase (2-Acetolactate) (rxn08764), EC 1.1.1.86
   NADPH + H+ + 2-Aceto-2-hydroxybutanoate → NADP + 2,3-Dihydroxy-3-methylvalerate  (cytosol)

spermine and spermidine degradation I
1. Spermidine acetyltransferase (rxn09264), EC 2.3.1.57
   Acetyl-CoA + Spermidine → CoA + H+ + N1-Acetylspermidine  (cytosol)

superpathway of phospholipid biosynthesis I (bacteria)
1. stearoyl-glycerol-3-phosphate O-acyltransferase (rxn10204), EC 2.3.1.15
   Glycerol-3-phosphate + strcoa → CoA + 1-octadecanoyl-sn-glycerol 3-phosphate  (cytosol)

Flavone and flavonol biosynthesis
1. beta-D-glucuronoside glucuronosohydrolase (rxn11513), EC 3.2.1.31
   H2O + Luteolin 7-O-[beta-D-glucuronosyl-(1->2)-beta-D-glucuronide]-4'-O-beta-D- glucuronide → Glucuronate + Luteolin 7-O-beta-D-diglucuronide  (cytosol)

1,5-anhydrofructose degradation
1. 1,5-anhydro-D-mannitol:NADP+ oxidoreductase (rxn11728), EC 1.1.1.292
   NADPH + H+ + 1,5-Anhydro-D-fructose → NADP + 1,5-Anhydro-D-mannitol  (cytosol)

sulfide oxidation III (persulfide dioxygenase)
1. S-sulfanylglutathione:oxygen oxidoreductase (rxn14050), EC 1.13.11.18
   H2O + O2 + S-Sulfanylglutathione → GSH + Sulfite  (cytosol)

Chloroalkane and chloroalkene degradation
1. trans-3-Chloro-2-propene-1-ol:NAD+ oxidoreductase (rxn14054), EC 1.1.1.1
   NAD + trans-3-Chloro-2-propene-1-ol ⇌ NADH + H+ + 3-Chloroallyl aldehyde  (cytosol)
2. cis-3-Chloro-2-propene-1-ol:NAD+ oxidoreductase (rxn14089), EC 1.1.1.1
   NAD + cis-3-Chloro-2-propene-1-ol ⇌ NADH + H+ + cis-3-Chloroallyl aldehyde  (cytosol)

ketogluconate metabolism
1. 2-dehydro-L-idonate:NADP+ 5-oxidoreductase (rxn14063), EC 1.1.1.274
   NADP + L-Sorbosonate ⇌ NADPH + H+ + 2,5-diketo-D-gluconate  (cytosol)

Glucosinolate biosynthesis
1. L-methionine:2-oxo-acid aminotransferase (rxn14382), EC 2.6.1.-
   L-Methionine + 2-Oxo acid ⇌ 4-methylthio 2-oxobutyrate + L-Amino acid  (cytosol)

ATP biosynthesis
1. ATP synthase (four protons for one ATP) (periplasm) (rxn08173), EC 3.6.3.14, 7.1.2.2
   ADP [cytosol] + Phosphate [cytosol] + 4 H+ [extracellularC] → H2O [cytosol] + ATP [cytosol] + 3 H+ [cytosol]

L-leucine degradation I
1. 4-Methyl-2-oxopentanoate:NAD+ oxidoreductase (rxn01207_1), EC 1.2.1.25
   ADP + Phosphate + Isovaleryl-CoA → ATP + CoA + Isovaleric acid  (cytosol)